Organism: Aspergillus nidulans FGSC A4. Proteins placed by automatic annotation (unreviewed entries).

Sub-pathway: L-cysteine from L-homocysteine and L-serine
Step 1 of 2: cystathionine beta-synthase (EC 4.2.1.22). Genes: ANIA_05820 (Q5B0W0)
  L-homocysteine + L-serine = L,L-cystathionine + H2O [RHEA:10112]

Pathway: L-cysteine biosynthesis (amino-acid biosynthesis) in Aspergillus nidulans FGSC A4.
